# Mismatch repair - Lates calcarifer (barramundi perch)
KEGG pathway lcf03430
Organism: Lates calcarifer (barramundi perch) (Eukaryotes > Animals > Fishes > other Teleostei)
Projected from a reference pathway through KEGG orthologs, so not all of it need apply to this organism.
Class: Genetic Information Processing > Replication and repair

Genes:
- pold1 (108881005): LOW QUALITY PROTEIN: DNA polymerase delta catalytic subunit [K02327; EC 2.7.7.7]
- pold2 (108878227): DNA polymerase delta subunit 2 [K02328]
- ssbp1 (108897587): single-stranded DNA-binding protein, mitochondrial [K03111]
- pold3 (108884349): DNA polymerase delta subunit 3 isoform X1 [K03504]
- pold4 (108888449): DNA polymerase delta subunit 4 [K03505]
- pcna (108881922): proliferating cell nuclear antigen [K04802]
- rpa1 (108875967): replication protein A 70 kDa DNA-binding subunit [K07466]
- 108893926: replication protein A 70 kDa DNA-binding subunit isoform X1 [K07466]
- mlh1 (108889825): DNA mismatch repair protein MLH1 [K08734]
- msh2 (108882675): DNA mismatch repair protein MSH2 [K08735]
- msh3 (108881996): DNA mismatch repair protein MSH3 [K08736]
- msh6 (108894383): DNA mismatch repair protein MSH6 [K08737]
- mlh3 (108892483): DNA mismatch repair protein MLH3 [K08739]
- rpa2 (108898696): replication protein A 32 kDa subunit [K10739]
- 108900292: replication protein A 32 kDa subunit [K10739]
- rpa3 (108896197): replication protein A 14 kDa subunit [K10740]
- exo1 (108884804): LOW QUALITY PROTEIN: exonuclease 1 [K10746; EC 3.1.-.-]
- lig1 (108884325): DNA ligase 1 isoform X1 [K10747; EC 6.5.1.1, 6.5.1.6, 6.5.1.7]
- rfc1 (108896614): replication factor C subunit 1 [K10754]
- rfc2 (108883146): replication factor C subunit 2 [K10755]
- rfc4 (108896976): replication factor C subunit 4 [K10755]
- rfc3 (108893286): replication factor C subunit 3 [K10756]
- rfc5 (108902774): replication factor C subunit 5 [K10756]
- pms2 (108880765): DNA mismatch repair protein PMS2 [K10858]
